One subsystem of EMBL GEMs Pelobacter acetylenicus DSM 3246, a genome-scale metabolic model of Pelobacter acetylenicus DSM 3246: 6 reactions and 4 genes.
The model file names no subsystems; reactions are grouped by the subsystem or pathway that their identifiers have in BiGG, VMH, KEGG or MetaCyc, so a group may be only a fragment of its pathway.

1. R R  butanediol dehydrogenase, EC 1.1.1.4
   NAD+ + R R 2 3 Butanediol ⇌ H+ + NADH + R Acetoin  (cytosol)
   Genes: WP_072286768.1

2. Acetoin dehydrogenase, EC 1.1.1.303
   NAD+ + R Acetoin → H+ + NADH + Diacetyl  (cytosol)
   Genes: WP_072286772.1

3. Acetoin dehydrogenase
   NADP+ + R Acetoin → H+ + NADPH + Diacetyl  (cytosol)
   Genes: WP_072286772.1

4. Butyrate kinase, EC 2.7.2.7
   ATP + Butyrate (n-C4:0) → ADP + Butanoyl phosphate  (cytosol)
   Genes: WP_072286363.1

5. Phosphate butyryltransferase, EC 2.3.1.19
   Butanoyl-CoA + Phosphate ⇌ CoA + Butanoyl phosphate  (cytosol)

6. HCO3 equilibration reaction, EC 4.2.1.1
   CO2 + H2O ⇌ H+ + Bicarbonate  (cytosol)
   Genes: WP_072287821.1 (can also be spontaneous)

Subsystem: Butanoate metabolism